# D3ZVY0
Organism: Rattus norvegicus (translated from human by orthology)
Evidence: text mining, prediction, high-throughput screens or automatic expansion of pathway diagrams; not curated as such by hand
Identifier: D3ZVY0

Text-mined or predicted regulation:
- Transcription factors without a cited paper, each regulates transcription of D3ZVY0: Mitf [PAZAR, DoRothEA confidence D]